One subsystem of 1891094.4 (emmamglass/ProbioticsAndWomensHealth), a genome-scale metabolic model of Pandoraea fibrosis: 4 reactions and 6 genes.
The model file names no subsystems; reactions are grouped by the subsystem or pathway that their identifiers have in BiGG, VMH, KEGG or MetaCyc, so a group may be only a fragment of its pathway.
The model names genes by KEGG entries, such as rrs:RoseRS_2559. These are probably homologs, not this organism's own genes.

1. ALAR, EC 5.1.1.1
   L-Alanine ⇌ D-Alanine  (cytosol)
   Genes: rrs:RoseRS_2559 or pfib:PI93_016700

2. ALAALAr, EC 6.3.2.4
   ATP + 2 D-Alanine → ADP + Phosphate + H+ + Ala-Ala  (cytosol)
   Genes: pfib:PI93_006285

3. D-Alanine:poly(ribitol phosphate) ligase (AMP-forming), EC 6.1.1.13
   (Ribitol phosphate)n + ATP + D-Alanine ⇌ O-D-Alanyl-poly(ribitol phosphate) + PPi + AMP + H+  (cytosol)
   Genes: pfib:PI93_005780 or pfib:PI93_005785

4. D-Alanine Aminotransferase, EC 2.6.1.21
   2-Oxoglutarate + D-Alanine ⇌ Pyruvate + D-Glutamate  (cytosol)
   Genes: pfib:PI93_002205

Subsystem: D-Alanine metabolism